Organism: Oryza sativa Japonica Group
Source: MapMan bin assignment (MapMan store resource 541)

Genes assigned to this bin (1):
- LOC4331673 (cell number regulator 13)

MapMan bin: Solute transport > channels > mechanosensitive cation channel (MCA)
Identifier: 24.3.6
Parent bin: Solute transport > channels
